Glycolysis / Gluconeogenesis - Polaribacter batillariae
KEGG pathway pbat00010
Organism: Polaribacter batillariae (Prokaryotes > Bacteria > Bacteroidota > Polaribacter)
Derived from the reference map by orthology, which does not show that the pathway is active here.
Class: Metabolism > Carbohydrate metabolism

## Glycolysis (Embden-Meyerhof pathway), glucose => pyruvate (module M00001, complete in this genome)
Step 1: alpha-D-Glucose => alpha-D-Glucose 6-phosphate. Polyphosphate + alpha-D-Glucose <=> Polyphosphate + alpha-D-Glucose 6-phosphate (R02189, EC 2.7.1.63). Catalysed by polyphosphate glucokinase: JL193_00720.
Step 2: alpha-D-Glucose 6-phosphate <=> D-Fructose 6-phosphate (R13199, EC 5.3.1.9). Catalysed by glucose-6-phosphate isomerase: pgi (JL193_07455).
Step 3: D-Fructose 6-phosphate => D-Fructose 1,6-bisphosphate. ATP + D-Fructose 6-phosphate <=> ADP + D-Fructose 1,6-bisphosphate (R00756, EC 2.7.1.11). Catalysed by 6-phosphofructokinase 1: pfkA (JL193_14970).
Step 4: D-Fructose 1,6-bisphosphate <=> Glycerone phosphate + D-Glyceraldehyde 3-phosphate (R01068, EC 4.1.2.13). Catalysed by fructose-bisphosphate aldolase, class II: fbaA (JL193_12030).
Step 5: Glycerone phosphate <=> D-Glyceraldehyde 3-phosphate. D-Glyceraldehyde 3-phosphate <=> Glycerone phosphate (R01015, EC 5.3.1.1). Catalysed by triosephosphate isomerase (TIM): JL193_15320.
Step 6: D-Glyceraldehyde 3-phosphate <=> 3-Phospho-D-glyceroyl phosphate. D-Glyceraldehyde 3-phosphate + Orthophosphate + NAD+ <=> 3-Phospho-D-glyceroyl phosphate + NADH + H+ (R01061, EC 1.2.1.12). Catalysed by glyceraldehyde 3-phosphate dehydrogenase (phosphorylating): gap (JL193_14975), JL193_15150, gap (JL193_06475).
Step 7: 3-Phospho-D-glyceroyl phosphate <=> 3-Phospho-D-glycerate. ATP + 3-Phospho-D-glycerate <=> ADP + 3-Phospho-D-glyceroyl phosphate (R01512, EC 2.7.2.3). Catalysed by phosphoglycerate kinase: JL193_07790.
Step 8: 3-Phospho-D-glycerate <=> 2-Phospho-D-glycerate. 2-Phospho-D-glycerate <=> 3-Phospho-D-glycerate (R01518, EC 5.4.2.12). Catalysed by 2,3-bisphosphoglycerate-independent phosphoglycerate mutase: JL193_11135.
Step 9: 2-Phospho-D-glycerate <=> Phosphoenolpyruvate. 2-Phospho-D-glycerate <=> Phosphoenolpyruvate + H2O (R00658, EC 4.2.1.11). Catalysed by enolase 1/2/3: eno (JL193_12790).
Step 10: Phosphoenolpyruvate => Pyruvate. ATP + Pyruvate <=> ADP + Phosphoenolpyruvate (R00200, EC 2.7.1.40). Catalysed by pyruvate kinase: pyk (JL193_10130).

## Gluconeogenesis, oxaloacetate => fructose-6P (module M00003, complete in this genome)
Step 1: Oxaloacetate => Phosphoenolpyruvate. ATP + Oxaloacetate <=> ADP + Phosphoenolpyruvate + CO2 (R00341, EC 4.1.1.49). Catalysed by phosphoenolpyruvate carboxykinase (ATP): pckA (JL193_06770).
Step 2: Phosphoenolpyruvate <=> 2-Phospho-D-glycerate. Reaction R00658 (eno), as in step 9 of module M00001.
Step 3: 2-Phospho-D-glycerate <=> 3-Phospho-D-glycerate. Reaction R01518 (JL193_11135), as in step 8 of module M00001.
Step 4: 3-Phospho-D-glycerate <=> 3-Phospho-D-glyceroyl phosphate. Reaction R01512 (JL193_07790), as in step 7 of module M00001.
Step 5: 3-Phospho-D-glyceroyl phosphate <=> D-Glyceraldehyde 3-phosphate. Reaction R01061 (gap, JL193_15150), as in step 6 of module M00001.
Step 6: D-Glyceraldehyde 3-phosphate <=> Glycerone phosphate. Reaction R01015 (JL193_15320), as in step 5 of module M00001.
Step 7: Glycerone phosphate + D-Glyceraldehyde 3-phosphate <=> D-Fructose 1,6-bisphosphate. Reaction R01068 (fbaA), as in step 4 of module M00001.
Step 8: D-Fructose 1,6-bisphosphate => D-Fructose 6-phosphate. D-Fructose 1,6-bisphosphate + H2O <=> D-Fructose 6-phosphate + Orthophosphate (R00762, EC 3.1.3.11). Catalysed by fructose-1,6-bisphosphatase I: fbp (JL193_05535).

## Pyruvate oxidation, pyruvate => acetyl-CoA (module M00307, complete in this genome)
Step 1: Pyruvate + Thiamin diphosphate => 2-(alpha-Hydroxyethyl)thiamine diphosphate. Pyruvate + Thiamin diphosphate <=> 2-(alpha-Hydroxyethyl)thiamine diphosphate + CO2 (R00014, EC 1.2.4.1). Catalysed by pyruvate dehydrogenase E1 component subunit alpha: pdhA (JL193_02690); pyruvate dehydrogenase E1 component subunit beta: JL193_12130.
Step 2: 2-(alpha-Hydroxyethyl)thiamine diphosphate + Enzyme N6-(lipoyl)lysine <=> [Dihydrolipoyllysine-residue acetyltransferase] S-acetyldihydrolipoyllysine + Thiamin diphosphate (R03270, EC 1.2.4.1). Catalysed by pyruvate dehydrogenase E1 component subunit alpha: pdhA; pyruvate dehydrogenase E1 component subunit beta: JL193_12130.
Step 3: [Dihydrolipoyllysine-residue acetyltransferase] S-acetyldihydrolipoyllysine <=> Acetyl-CoA + Enzyme N6-(dihydrolipoyl)lysine. Acetyl-CoA + Enzyme N6-(dihydrolipoyl)lysine <=> CoA + [Dihydrolipoyllysine-residue acetyltransferase] S-acetyldihydrolipoyllysine (R02569, EC 2.3.1.12). Catalysed by pyruvate dehydrogenase E2 component (dihydrolipoyllysine-residue acetyltransferase): JL193_02695.
  Alternative to steps 1-3: Pyruvate => Acetyl-CoA. Pyruvate + CoA + NAD+ <=> Acetyl-CoA + CO2 + NADH + H+ (R00209, EC 1.2.1.104). Catalysed by pyruvate dehydrogenase E1 component subunit alpha: pdhA; pyruvate dehydrogenase E1 component subunit beta: JL193_12130; dihydrolipoyl dehydrogenase: lpdA (JL193_11665), lpdA (JL193_15685); pyruvate dehydrogenase E2 component (dihydrolipoyllysine-residue acetyltransferase): JL193_02695.
Step 4: Enzyme N6-(dihydrolipoyl)lysine <=> Enzyme N6-(lipoyl)lysine. Enzyme N6-(dihydrolipoyl)lysine + NAD+ <=> Enzyme N6-(lipoyl)lysine + NADH + H+ (R07618, EC 1.8.1.4). Catalysed by dihydrolipoyl dehydrogenase: lpdA.

## Further reactions
  alpha-D-Glucose <=> beta-D-Glucose (R01602, EC 5.1.3.3). Catalysed by aldose 1-epimerase: JL193_12375.
  beta-D-Glucose => beta-D-Glucose 6-phosphate. Polyphosphate + beta-D-Glucose <=> Polyphosphate + beta-D-Glucose 6-phosphate (R02187, EC 2.7.1.63). Catalysed by polyphosphate glucokinase: JL193_00720.
  alpha-D-Glucose 6-phosphate <=> beta-D-Glucose 6-phosphate (R02739, EC 5.3.1.9). Catalysed by glucose-6-phosphate isomerase: pgi.
  alpha-D-Glucose 6-phosphate <=> beta-D-Fructose 6-phosphate (R02740, EC 5.3.1.9). Catalysed by glucose-6-phosphate isomerase: pgi.
  D-Glyceraldehyde 3-phosphate => 3-Phospho-D-glycerate. D-Glyceraldehyde 3-phosphate + NADP+ + H2O <=> 3-Phospho-D-glycerate + NADPH + H+ (R01058, EC 1.2.1.9). Catalysed by glyceraldehyde-3-phosphate dehydrogenase (NADP+): JL193_06625.
  Pyruvate <=> Phosphoenolpyruvate. ATP + Pyruvate + H2O <=> AMP + Phosphoenolpyruvate + Orthophosphate (R00199, EC 2.7.9.2). Catalysed by pyruvate, water dikinase: JL193_16875.
  Acetate => Acetyl-CoA. ATP + Acetate + CoA <=> AMP + Diphosphate + Acetyl-CoA (R00235, EC 6.2.1.1). Catalysed by acetyl-CoA synthetase: acs (JL193_01805), acs (JL193_06870).
  D-Glucose 1-phosphate => alpha-D-Glucose. D-Glucose 1-phosphate + H2O <=> alpha-D-Glucose + Orthophosphate (R00947, EC 3.1.3.10). Catalysed by glucose-1-phosphatase: JL193_17000.
  D-Glucose 1-phosphate <=> alpha-D-Glucose 6-phosphate (R00959, EC 5.4.2.2). Catalysed by phosphoglucomutase: JL193_15555.

## Modules complete in this genome
  Glycolysis, core module involving three-carbon compounds (M00002)
  Gluconeogenesis, oxaloacetate => fructose-6P (M00003)
  Glycolysis (Embden-Meyerhof pathway), glucose => pyruvate (M00001)
  Pyruvate oxidation, pyruvate => acetyl-CoA (M00307)
